Or9q1
Organism: Mus musculus (translated from human by orthology)
Evidence: text mining, prediction, high-throughput screens or automatic expansion of pathway diagrams; not curated as such by hand
Identifier: Q7TQQ3

Text-mined or predicted regulation:
- Transcription factors without a cited paper, each regulates transcription of Or9q1: Cebpa, Ctcf, Gata2, Hnf4a [PAZAR, DoRothEA confidence D]